AGORA2 Bifidobacterium bifidum 156B: genome-scale metabolic model of Bifidobacterium bifidum 156B (version 2.01)
AGORA2 reconstructs the metabolism of human-associated microbes: drafts from KBase/ModelSEED refined with the DEMETER pipeline (Heinken et al. 2023, PMID 36658342).

The model has 1023 reactions, 920 metabolites and 492 genes. Metabolites by compartment: cytosol 778, extracellular space 142.

Subsystems (reactions, genes):
- Exchange/demand reaction: 153, 109
- Transport, extracellular: 132, 47
- Glycerophospholipid metabolism: 112, 11
- Fatty acid synthesis: 91, 5
- Nucleotide interconversion: 36, 23
- Cell wall biosynthesis: 35, 18
- Glycolysis/gluconeogenesis: 26, 19
- Folate metabolism: 21, 13
- Valine, leucine, and isoleucine metabolism: 19, 10
- Ubiquinone and other terpenoid-quinone biosynthesis: 18, 0
- Peptide metabolism: 18, 3
- Pentose phosphate pathway: 17, 12
- NAD metabolism: 16, 12
- Methionine and cysteine metabolism: 15, 14
- Aminosugar metabolism: 15, 15
- O-glycan degradation: 15, 0
- Pyruvate metabolism: 13, 12
- Citric acid cycle: 13, 6
- Glycine, serine, alanine, and threonine metabolism: 13, 13
- Terpenoid backbone biosynthesis: 13, 8
- Arginine and proline metabolism: 12, 17
- Purine synthesis: 11, 10
- Vitamin B12 metabolism: 10, 0
- Histidine metabolism: 10, 10
- Phenylalanine metabolism: 10, 10
- Thiamine metabolism: 9, 8
- Starch and sucrose metabolism: 9, 4
- Plant polysaccharide degradation: 9, 2
- Pyrimidine synthesis: 9, 17
- Fructose and mannose metabolism: 9, 3
- Lysine metabolism: 8, 5
- Vitamin B6 metabolism: 7, 6
- CoA synthesis: 7, 6
- Alanine and aspartate metabolism: 7, 11
- Heme synthesis: 7, 1
- Pyrimidine catabolism: 7, 3
- Galactose metabolism: 7, 11
- Urea cycle: 6, 3
- Tryptophan metabolism: 6, 5
- Vitamin B2 metabolism: 5, 5
- Glutamate metabolism: 5, 7
- Purine catabolism: 4, 6
- Propanoate metabolism: 4, 8
- Pentose and glucuronate interconversions: 4, 4
- Nucleotide salvage pathway: 4, 3
- Glutathione metabolism: 4, 3
- Inositol phosphate metabolism: 4, 2
- Beta-alanine metabolism: 3, 1
- Reactions with no subsystem: 3, 6
- Cholesterol metabolism: 3, 1
- Glyoxylate and dicarboxylate metabolism: 3, 3
- Tyrosine metabolism: 3, 9
- Unassigned: 3, 2
- Butanoate metabolism: 2, 3
- Fatty acid oxidation: 2, 0
- Nucleotide sugar metabolism: 2, 4
- Lipopolysaccharide biosynthesis: 2, 2
- tRNA Charging: 2, 1
- Aminobenzoate degradation: 1, 1
- Biotin metabolism: 1, 1
- Benzoate degradation: 1, 2
- Tetrahydrobiopterin metabolism: 1, 1
- Miscellaneous: 1, 1
- Oxidative phosphorylation: 1, 1
- Lipoate metabolism: 1, 1
- ROS detoxification: 1, 1
- Others: 1, 1
- Sulfur metabolism: 1, 1